tRNA modification in Halocella SP3-1

Genome GCF_003953885.1 (Clostridia); 34 of 67 orthologous groups present.

- DusA, tRNA-dihydrouridine synthase (COG0042; EC 1.3.1.91): D7D81_RS00050 (WP_125986139.1, 323 aa)
  (1) 5,6-dihydrouridine(20) in tRNA + NADP(+) = uridine(20) in tRNA + NADPH + H(+). (2) 5,6-dihydrouridine(20) in tRNA + NAD(+) = uridine(20) in tRNA + NADH + H(+)
- MiaA, tRNA A37 N6-isopentenylltransferase MiaA (COG0324; EC 2.5.1.75): D7D81_RS12860 (WP_125990502.1, 317 aa)
  adenosine(37) in tRNA + dimethylallyl diphosphate = N(6)-dimethylallyladenosine(37) in tRNA + diphosphate
- MiaB, tRNA A37 methylthiotransferase MiaB (COG0621; EC 2.8.4.3): D7D81_RS10575 (WP_125989811.1, 436 aa), D7D81_RS12875 (WP_286169682.1, 447 aa), D7D81_RS13190 (WP_125990559.1, 439 aa)
  N(6)-dimethylallyladenosine(37) in tRNA + (sulfur carrier)-SH + AH2 + 2 S-adenosyl-L-methionine = 2-methylsulfanyl-N(6)-dimethylallyladenosine(37) in tRNA + (sulfur carrier)-H + 5'-deoxyadenosine + L-methionine + A + S-adenosyl-L-homocysteine + 2 H(+)
- TsaB, tRNA A37 threonylcarbamoyladenosine modification protein TsaB (COG1214): D7D81_RS18770 (WP_164522350.1, 243 aa)
- TsaC, tRNA A37 threonylcarbamoyladenosine synthetase subunit TsaC/SUA5/YrdC (COG0009; EC 2.7.7.87): D7D81_RS04650 (WP_125987752.1, 359 aa)
  L-threonine + hydrogencarbonate + ATP = L-threonylcarbamoyladenylate + diphosphate + H2O
- TsaD, tRNA A37 threonylcarbamoyltransferase TsaD (COG0533; EC 2.3.1.234): D7D81_RS18760 (WP_125991594.1, 339 aa)
  L-threonylcarbamoyladenylate + adenosine(37) in tRNA = N(6)-L-threonylcarbamoyladenosine(37) in tRNA + AMP + H(+)
- TsaE, tRNA A37 threonylcarbamoyladenosine biosynthesis protein TsaE (COG0802): D7D81_RS18775 (WP_125991598.1, 161 aa)
- Bud32, tRNA A37 threonylcarbamoyltransferase component Bud32 (COG3642): D7D81_RS04600 (WP_125987735.1, 268 aa)
- TrmD, tRNA G37 N-methylase TrmD (COG0336; EC 2.1.1.228): D7D81_RS13845 (WP_125990659.1, 249 aa)
  guanosine(37) in tRNA + S-adenosyl-L-methionine = N(1)-methylguanosine(37) in tRNA + S-adenosyl-L-homocysteine + H(+)
- MnmA, tRNA U34 2-thiouridine synthase MnmA/TrmU, contains the PP-loop ATPase domain (COG0482; EC 2.8.1.13): D7D81_RS03980 (WP_125987519.1, 364 aa)
  S-sulfanyl-L-cysteinyl-[protein] + uridine(34) in tRNA + AH2 + ATP = 2-thiouridine(34) in tRNA + L-cysteinyl-[protein] + A + AMP + diphosphate + H(+)
- MnmE, tRNA U34 5-carboxymethylaminomethyl modifying GTPase MnmE/TrmE (COG0486): D7D81_RS02695 (WP_125987085.1, 464 aa), D7D81_RS12850 (WP_125990500.1, 201 aa)
- MnmG, tRNA U34 5-carboxymethylaminomethyl modifying enzyme MnmG/GidA (COG0445): D7D81_RS02690 (WP_125987083.1, 635 aa)
- PcnB, tRNA nucleotidyltransferase/poly(A) polymerase (COG0617; EC 2.7.7.72): D7D81_RS13945 (WP_125990677.1, 866 aa)
  a tRNA precursor + 2 CTP + ATP = a tRNA with a 3' CCA end + 3 diphosphate
- QueA, S-adenosylmethionine:tRNA-ribosyltransferase-isomerase (queuine synthetase) (COG0809; EC 2.4.99.17): D7D81_RS10775 (WP_125989885.1, 340 aa)
  7-aminomethyl-7-carbaguanosine(34) in tRNA + S-adenosyl-L-methionine = epoxyqueuosine(34) in tRNA + adenine + L-methionine + 2 H(+)
- QueFC, NADPH-dependent 7-cyano-7-deazaguanine reductase QueF, C-terminal domain (COG0780; EC 1.7.1.13): D7D81_RS13890 (WP_205739224.1, 145 aa)
  7-aminomethyl-7-carbaguanine + 2 NADP(+) = 7-cyano-7-carbaguanine + 2 NADPH + 3 H(+)
- QueG, Epoxyqueuosine reductase QueG (queuosine biosynthesis) (COG1600; EC 1.17.99.6): D7D81_RS11560 (WP_286169617.1, 249 aa), D7D81_RS12580 (WP_125990457.1, 362 aa), D7D81_RS12600 (WP_205739212.1, 235 aa)
  epoxyqueuosine(34) in tRNA + AH2 = queuosine(34) in tRNA + A + H2O
- SpoU, tRNA G18 (ribose-2'-O)-methylase SpoU (COG0566; EC 2.1.1.34): D7D81_RS11325 (WP_164522229.1, 399 aa), D7D81_RS14575 (WP_164522277.1, 266 aa), D7D81_RS19205 (WP_125991748.1, 242 aa)
  guanosine(18) in tRNA + S-adenosyl-L-methionine = 2'-O-methylguanosine(18) in tRNA + S-adenosyl-L-homocysteine + H(+)
- TadA, tRNA(Arg) A34 adenosine deaminase TadA (COG0590; EC 3.5.4.33): D7D81_RS03165 (WP_125987233.1, 150 aa)
  adenosine(34) in tRNA + H2O + H(+) = inosine(34) in tRNA + NH4(+)
- RluF, tRNA(Tyr)-35 pseudouridylate synthase RluF (COG1187): D7D81_RS13910 (WP_125990671.1, 234 aa)
- Tgt, Queuine/archaeosine tRNA-ribosyltransferase (COG0343; EC 2.4.2.29): D7D81_RS10780 (WP_125989887.1, 369 aa)
  7-aminomethyl-7-carbaguanine + guanosine(34) in tRNA = 7-aminomethyl-7-carbaguanosine(34) in tRNA + guanine
- TilS, tRNA(Ile)-lysidine synthase TilS/MesJ or tRNA-C32 2-thiocytidine synthase TtcA (COG0037; EC 6.3.4.19;EC 2.8.1.-): D7D81_RS00100 (WP_125986158.1, 480 aa), D7D81_RS04250 (WP_125987614.1, 256 aa)
  cytidine(34) in tRNA(Ile2) + L-lysine + ATP = lysidine(34) in tRNA(Ile2) + AMP + diphosphate + H(+)
- TmcAL, tRNA(Met) C34-N4-acetylcytidine synthase TmcAL (COG1323; EC 6.3.4.-): D7D81_RS12340 (WP_125990414.1, 424 aa)
- Trm4, tRNA-C34 or C48 C5-methylase Trm4/Trm9 (COG0144; EC:2.1.1.229;EC 2.1.1.-): D7D81_RS11765 (WP_125990211.1, 446 aa)
  5-(carboxymethyl)uridine(34) in tRNA + S-adenosyl-L-methionine = 5-(2-methoxy-2-oxoethyl)uridine(34) in tRNA + S-adenosyl-L-homocysteine
- TrmA, tRNA/tmRNA/rRNA uracil-C5-methylase, TrmA/RlmC/RlmD family (COG2265; EC 2.1.1.35;EC 2.1.1.189;EC 2.1.1.190): D7D81_RS12755 (WP_125990484.1, 451 aa), D7D81_RS17340 (WP_125991283.1, 459 aa)
  uridine(54) in tRNA + S-adenosyl-L-methionine = 5-methyluridine(54) in tRNA + S-adenosyl-L-homocysteine + H(+); uridine(747) in 23S rRNA + S-adenosyl-L-methionine = 5-methyluridine(747) in 23S rRNA + S-adenosyl-L-homocysteine + H(+); uridine(1939) in 23S rRNA + S-adenosyl-L-methionine = 5-methyluridine(1939) in 23S rRNA + S-adenosyl-L-homocysteine + H(+)
- CmoM, tRNA-U34 5-carboxymethoxyuridine methylase CmoM (COG2227; EC:2.1.1.-): D7D81_RS05085 (WP_125987906.1, 291 aa), D7D81_RS07855 (WP_125988889.1, 277 aa), D7D81_RS08160 (WP_286170393.1, 187 aa), D7D81_RS08450 (WP_125989083.1, 192 aa), D7D81_RS10610 (WP_125989823.1, 253 aa), D7D81_RS11465 (WP_125990101.1, 210 aa), D7D81_RS17825 (WP_125991367.1, 392 aa), D7D81_RS17840 (WP_205739273.1, 414 aa)
- TapT, tRNA-U47 aminocarboxypropyltransferase TapT (COG1187; EC:2.5.1.25): D7D81_RS13910 (WP_125990671.1, 234 aa)
  a uridine in tRNA + S-adenosyl-L-methionine = a 3-[(3S)-3-amino-3-carboxypropyl]uridine in tRNA + S-methyl-5'-thioadenosine + H(+)
- TrmL, tRNA(Leu) C34 or U34 (ribose-2'-O)-methylase TrmL, contains SPOUT domain (COG0219; EC 2.1.1.207): D7D81_RS12695 (WP_205739213.1, 160 aa)
  (1) cytidine(34) in tRNA + S-adenosyl-L-methionine = 2'-O-methylcytidine(34) in tRNA + S-adenosyl-L-homocysteine + H(+). (2) 5-carboxymethylaminomethyluridine(34) in tRNA(Leu) + S-adenosyl-L-methionine = 5-carboxymethylaminomethyl-2'-O-methyluridine(34) in tRNA(Leu) + S-adenosyl-L-homocysteine + H(+)
- TrmN6, tRNA1(Val) A37 N6-methylase TrmN6 (COG4123; EC 2.1.1.223): D7D81_RS03345 (WP_125987298.1, 243 aa)
  adenosine(37) in tRNA1(Val) + S-adenosyl-L-methionine = N(6)-methyladenosine(37) in tRNA1(Val) + S-adenosyl-L-homocysteine + H(+)
- TrmO, tRNA (Thr-GGU) A37 N6-methylase (COG1720; EC 2.1.1.-): D7D81_RS03455 (WP_125987339.1, 160 aa), D7D81_RS11005 (WP_125989956.1, 306 aa)
- TrmR, tRNA 5-hydroxyU34 O-methylase TrmR/YrrM (COG4122; EC 2.1.1.-): D7D81_RS14470 (WP_125990767.1, 198 aa)
- Trm14, tRNA-G6 N2-methylase Trm14 (COG0116; EC 2.1.1.256): D7D81_RS13345 (WP_286169708.1, 382 aa)
  guanosine(6) in tRNA + S-adenosyl-L-methionine = N(2)-methylguanosine(6) in tRNA + S-adenosyl-L-homocysteine + H(+)
- TruA, tRNA-U38,U39,U40 pseudouridine synthase TruA (COG0101; EC 5.4.99.12): D7D81_RS18945 (WP_125991655.1, 246 aa)
  uridine(38/39/40) in tRNA = pseudouridine(38/39/40) in tRNA
- TruB, tRNA-U55 pseudouridine synthase TruB (COG0130; EC 5.4.99.25): D7D81_RS13545 (WP_125990613.1, 300 aa)
  uridine(55) in tRNA = pseudouridine(55) in tRNA
- Tyw1, Wyosine [tRNA(Phe)-imidazoG37] synthetase (COG0731; EC 4.1.3.44): D7D81_RS12720 (WP_286169673.1, 240 aa), D7D81_RS17930 (WP_125991386.1, 229 aa)
  N(1)-methylguanosine(37) in tRNA(Phe) + pyruvate + S-adenosyl-L-methionine = 4-demethylwyosine(37) in tRNA(Phe) + 5'-deoxyadenosine + L-methionine + CO2 + H2O
Not found in this genome: MiaE (COG4445), TcdA (COG1179), Pcc1 (COG2892), Trm11 (COG1041), TrmB (COG0220), MnmC (COG4121), QueC (COG0603), QueD (COG0720), QueE (COG0602), CCA1 (COG1746), Cgi121 (COG1617), Gcd14 (COG2519), Pus10 (COG1258), SEN2 (COG1676), SelU (COG2603), Tan1 (COG1818), Thg1 (COG4021), TiaS (COG1571), TmcA (COG1444), Trl1 (COG5324), Trm5 (COG2520), Trm7 (COG0293), TrmFO (COG1206), TrmJ (COG0565), Dcm (COG0270), CmoB (COG0500), TrmK (COG2384), TrmY (COG1901), Trm1 (COG1867), Trm10 (COG2419), TruD (COG0585), Tyw3 (COG1590),  (COG2117)
